Pathway: Inositol phosphate metabolism - Bacillus megaterium NBRC 15308 = ATCC 14581
KEGG pathway bmeg00562
Organism: Bacillus megaterium NBRC 15308 = ATCC 14581 (Prokaryotes > Bacteria > Bacilli > Priestia)
The steps and any description are KEGG's general ones. This genome's genes are matched to them by orthology.
Class: Metabolism > Carbohydrate metabolism

Reactions
* 1D-myo-Inositol 3-phosphate => myo-Inositol. 1D-myo-Inositol 3-phosphate + H2O <=> myo-Inositol + Orthophosphate (R01187, EC 3.1.3.25). Catalysed by myo-inositol-1(or 4)-monophosphatase: BG04_3651.
* Inositol 1-phosphate => myo-Inositol. Inositol 1-phosphate + H2O <=> myo-Inositol + Orthophosphate (R01185, EC 3.1.3.25). Catalysed by myo-inositol-1(or 4)-monophosphatase: BG04_3651.
* myo-Inositol <=> 2,4,6/3,5-Pentahydroxycyclohexanone. myo-Inositol + NAD+ <=> 2,4,6/3,5-Pentahydroxycyclohexanone + NADH + H+ (R01183, EC 1.1.1.18). Catalysed by myo-inositol 2-dehydrogenase / D-chiro-inositol 1-dehydrogenase: iolG (BG04_2782).
* 2,4,6/3,5-Pentahydroxycyclohexanone <=> 3D-3,5/4-Trihydroxycyclohexane-1,2-dione. 2,4,6/3,5-Pentahydroxycyclohexanone <=> 3D-3,5/4-Trihydroxycyclohexane-1,2-dione + H2O (R02782, EC 4.2.1.44). Catalysed by inosose dehydratase: iolE (BG04_2786), BG04_546.
* 3D-3,5/4-Trihydroxycyclohexane-1,2-dione => 5-Deoxy-D-glucuronate. 3D-3,5/4-Trihydroxycyclohexane-1,2-dione + H2O <=> 5-Deoxy-D-glucuronate (R08603, EC 3.7.1.22). Catalysed by 3D-(3,5/4)-trihydroxycyclohexane-1,2-dione acylhydrolase (decyclizing): iolD (BG04_2785).
* 5-Deoxy-D-glucuronate <=> 2-Deoxy-5-keto-D-gluconic acid (R08503, EC 5.3.1.30). Catalysed by 5-deoxy-glucuronate isomerase: BG04_2788.
* 2-Deoxy-5-keto-D-gluconic acid => 2-Deoxy-5-keto-D-gluconic acid 6-phosphate. 2-Deoxy-5-keto-D-gluconic acid + ATP <=> 2-Deoxy-5-keto-D-gluconic acid 6-phosphate + ADP (R05661, EC 2.7.1.92). Catalysed by 5-dehydro-2-deoxygluconokinase: iolC (BG04_2783).
* 3-Oxopropanoate => Acetyl-CoA. 3-Oxopropanoate + CoA + NAD+ <=> Acetyl-CoA + CO2 + NADH + H+ (R00705, EC 1.2.1.18, 1.2.1.27). Catalysed by malonate-semialdehyde dehydrogenase (acetylating) / methylmalonate-semialdehyde dehydrogenase: mmsA (BG04_1335), mmsA (BG04_2784), mmsA (BG04_3971).
* 3-Oxopropanoate => Acetyl-CoA. 3-Oxopropanoate + CoA + NADP+ <=> Acetyl-CoA + CO2 + NADPH + H+ (R00706, EC 1.2.1.18). Catalysed by malonate-semialdehyde dehydrogenase (acetylating) / methylmalonate-semialdehyde dehydrogenase: mmsA.
* Glycerone phosphate => D-Glyceraldehyde 3-phosphate. D-Glyceraldehyde 3-phosphate <=> Glycerone phosphate (R01015, EC 5.3.1.1). Catalysed by triosephosphate isomerase (TIM): tpiA (BG04_2041).
* myo-Inositol 4-phosphate => myo-Inositol. myo-Inositol 4-phosphate + H2O <=> myo-Inositol + Orthophosphate (R01186, EC 3.1.3.25). Catalysed by myo-inositol-1(or 4)-monophosphatase: BG04_3651.
* 1D-chiro-Inositol <=> 1-Keto-D-chiro-inositol. 1D-chiro-Inositol + NAD+ <=> 1-Keto-D-chiro-inositol + NADH + H+ (R09951, EC 1.1.1.369). Catalysed by myo-inositol 2-dehydrogenase / D-chiro-inositol 1-dehydrogenase: iolG.
* scyllo-Inositol <=> 2,4,6/3,5-Pentahydroxycyclohexanone. scyllo-Inositol + NADP+ <=> 2,4,6/3,5-Pentahydroxycyclohexanone + NADPH + H+ (R09954, EC 1.1.1.371, 1.1.1.-). Catalysed by scyllo-inositol 2-dehydrogenase (NADP+): BG04_5160; scyllo-inositol 2-dehydrogenase (NADP+): BG04_3277.
